KBase model GCF_000800805.1, a genome-scale metabolic model of Candidatus Methanoplasma termitum: subsystems with one or two reactions
The model file names no subsystems; reactions are grouped by the subsystem or pathway that their identifiers have in BiGG, VMH, KEGG or MetaCyc, so a group may be only a fragment of its pathway.

Oxidative Phosphorylation
- 2 H+ [cytosol] + H2 [cytosol] + Ubiquinone-8 [cytosol] ⇌ 2 H+ [extracellular space] + Ubiquinol-8 [cytosol]. hydrogenase (ubiquinone-8: 2 protons) (EC 1.18.99.1), encoded by Mpt1_RS04325 and Mpt1_RS04345.

Cysteine Metabolism
- H2S2O3 + O-Acetyl-L-serine + trdrd → Acetate + H+ + Sulfite + L-Cysteine + trdox in the cytosol. O3-acetyl-L-serine:thiosulfate 2-amino-2-carboxyethyltransferase (reducing, L-cysteine-forming) (EC 2.5.1.47, 2.5.1.49), encoded by Mpt1_RS01495.

Transport, Vacuolar
- H2O [cytosol] → H2O [extracellular space]. H2Ot5, no gene assigned.

Inositol phosphate metabolism
- H2O + Inositol 1-phosphate → Phosphate + L-Inositol in the cytosol. 1D-myo-Inositol 1-phosphate phosphohydrolase (EC 3.1.3.25), encoded by Mpt1_RS05885.
- H2O + Inositol 4-phosphate → Phosphate + L-Inositol in the cytosol. 1D-myo-Inositol 4-phosphate phosphohydrolase (EC 3.1.3.25), encoded by Mpt1_RS05885.

Purine and Pyrimidine Biosynthesis
- S-Dihydroorotate + Menaquinone 8 → Orotate + Menaquinol 8 in the cytosol. dihydroorotic acid (menaquinone-8) (EC 1.3.3.1), encoded by Mpt1_RS02900.

Synthesis and degradation of ketone bodies
- H2O + Acetyl-CoA + Acetoacetyl-CoA → CoA + H+ + HMG-CoA in the cytosol. acetyl-CoA:acetoacetyl-CoA C-acetyltransferase (thioester-hydrolysing, carboxymethyl-forming) (EC 2.3.3.10, 4.1.3.5), encoded by Mpt1_RS01420.

superpathway of chorismate metabolism
- H2O + GTP → Formate + H+ + 7,8-Dihydroneopterin 3'-triphosphate in the cytosol. GTP 7,8-8,9-dihydrolase (EC 3.5.4.16), encoded by mptA [Mpt1_RS04815].
- 1-4-Dihydroxy-2-naphthoate + Farnesylfarnesylgeraniol → CO2 + PPi + 2-Demethylmenaquinol 8 in the cytosol. 1,4-dihydroxy-2-naphthoate octaprenyltransferase (EC 2.5.1.74), no gene assigned.

Lysine degradation
- 2-Oxo-6-aminocaproate → H2O + H+ + delta1-Piperideine-2-carboxylate in the cytosol. 6-Amino-2-oxohexanoate cyclation, no gene assigned.

Galactose metabolism
- UDP-glucose ⇌ UDP-galactose in the cytosol. UDPglucose 4-epimerase (EC 5.1.3.2), encoded by Mpt1_RS05755.

Oxidoreduction of electron transfer metabolites
- NADH [cytosol] + 4.5 H+ [cytosol] + Ubiquinone-8 [cytosol] ⇌ NAD [cytosol] + 3.5 H+ [extracellular space] + Ubiquinol-8 [cytosol]. NADH dehydrogenase (ubiquinone-8 & 3.5 protons) (EC 1.6.5.3), encoded by Mpt1_RS06255 and Mpt1_RS06220 and Mpt1_RS06215 and nuoK [Mpt1_RS06225] and Mpt1_RS06250 and Mpt1_RS06210 and Mpt1_RS06260 and Mpt1_RS06245.

rubber biosynthesis
- Isopentenyldiphosphate + Farnesyldiphosphate → PPi + H+ + trans,trans,cis-Geranylgeranyl diphosphate in the cytosol. Farnesyl diphosphate:Isopentenyl diphosphate farnesyl cistransferase (EC 2.5.1.-), encoded by uppS [Mpt1_RS06280].

Glutathione metabolism
- H2O + Cys-Gly ⇌ Glycine + L-Cysteine in the cytosol. L-cysteinylglycine dipeptidase (EC 3.4.11.1, 3.4.11.2, 3.4.11.23), encoded by map [Mpt1_RS00765] or Mpt1_RS00485.
- L-Glutamate + Cys-Gly → H2O + GSH in the cytosol. glutathione gamma-glutamylaminopeptidase (EC 2.3.2.2, 3.4.19.13), no gene assigned.

adenosylcobalamin biosynthesis II (aerobic)
- S-Adenosyl-L-methionine + UroporphyrinogenIII ⇌ S-Adenosyl-homocysteine + H+ + Precorrin 1 in the cytosol. S-adenosyl-L-methionine:uroporphyrinogen-III C-methyltransferase (EC 2.1.1.107), encoded by cobA [Mpt1_RS03475].
- S-Adenosyl-L-methionine + Precorrin 1 ⇌ S-Adenosyl-homocysteine + Precorrin 2 in the cytosol. S-adenosyl-L-methionine:precorrin-1 C-methyltransferase (EC 2.1.1.107), encoded by cobA [Mpt1_RS03475].

Butanoate metabolism
- ATP + CoA + Acetoacetate → PPi + AMP + H+ + Acetoacetyl-CoA in the cytosol. Acetoacetate:CoA ligase (AMP-forming) (EC 6.2.1.16), encoded by Mpt1_RS02720.

Carbon fixation in photosynthetic organisms
- D-fructose-6-phosphate + Glyceraldehyde3-phosphate ⇌ D-Xylulose5-phosphate + D-Erythrose4-phosphate in the cytosol. D-Fructose 6-phosphate:D-glyceraldehyde-3-phosphate glycolaldehyde transferase (EC 2.2.1.1), encoded by Mpt1_RS06340 or Mpt1_RS06345.

long-chain fatty acid activation
- ATP + CoA + ocdca ⇌ PPi + AMP + H+ + strcoa in the cytosol. acyl-coenzyme A ligase (EC 6.2.1.3), encoded by Mpt1_RS02720.
- ATP + CoA + Myristic acid → PPi + AMP + H+ + Myristoyl-CoA in the cytosol. acyl-coenzyme A ligase (EC 6.2.1.3), encoded by Mpt1_RS02720.

Central Metabolism
- CO2 + H+ + Succinyl-CoA + Reducedferredoxin ⇌ CoA + 2-Oxoglutarate + Oxidizedferredoxin in the cytosol. 2-oxoglutarate synthase (rev) (EC 1.2.7.3), encoded by vorB [Mpt1_RS02735] or Mpt1_RS02730.

Channel-type facilitator
- H+ [extracellular space] + K+ [cytosol] ⇌ H+ [cytosol] + K+ [extracellular space]. potassium transport out via proton antiport (EC 2.A.37.-.-), encoded by Mpt1_RS03395.

Nucleotide Metabolism
- AMP + Triphosphate ⇌ ADP + PPi in the cytosol. adenylate kinase (Inorganic triphosphate), encoded by Mpt1_RS04480.

arsenic detoxification (mammals)
- Arsenite [cytosol] ⇌ Arsenite [extracellular space]. arsenite transporter via uniport, encoded by Mpt1_RS06745.

superpathway of histidine, purine, and pyrimidine biosynthesis
- S-Dihydroorotate + Ubiquinone-8 → Orotate + Ubiquinol-8 in the cytosol. (S)-dihydroorotate:quinone oxidoreductase (EC 1.3.3.1, 1.3.5.2), encoded by Mpt1_RS02900.

Fructose and mannose metabolism
- D-mannose-6-phosphate ⇌ D-Mannose1-phosphate in the cytosol. D-Mannose 6-phosphate 1,6-phosphomutase (EC 5.4.2.8), encoded by glmM [Mpt1_RS05580].

Fatty acid activation
- ATP + CoA + octadecenoate ⇌ PPi + AMP + Octadecenoyl-CoA in the cytosol. fatty-acid--CoA ligase (octadecenoate), encoded by Mpt1_RS02720.

Glycerolipid metabolism
- H2O + NAD + D-Glyceraldehyde → NADH + 2 H+ + Glycerate in the cytosol. D-Glyceraldehyde:NAD+ oxidoreductase (EC 1.2.1.3), encoded by Mpt1_RS06645.

Phenylalanine metabolism
- 2-Oxoglutarate + L-Phenylalanine ⇌ L-Glutamate + Phenylpyruvate in the cytosol. L-Phenylalanine:2-oxoglutarate aminotransferase (EC 2.6.1.1, 2.6.1.5, 2.6.1.57), encoded by hisC [Mpt1_RS01200].

Caffeine metabolism
- H2O + NADP + Formaldehyde + XAN → NADPH + O2 + H+ + 1-Methylxanthine in the cytosol. rxn07760 (EC 1.13.12.-), no gene assigned.
- H2O + NADP + Formaldehyde + 1-Methylxanthine → NADPH + O2 + H+ + Theophylline in the cytosol. rxn07766 (EC 1.13.12.-), no gene assigned.

Threonine and Lysine Metabolism
- NADPH + NH3 + 2 H+ + tetrahydrodipicolinate → NADP + meso-2,6-Diaminopimelate in the cytosol. diaminopimelate dehydrogenase, no gene assigned.

Fatty Acid Metabolism
- 7 H2O + ATP + 7 NAD + 8 CoA + 6 FAD + hexadecenoate → 7 NADH + PPi + AMP + 8 Acetyl-CoA + 2 H+ + 6 FADH2 in the cytosol. Fatty acid oxidation (n-C16:1), no gene assigned.
- 2 H2O + NADP + Octadecenoyl-CoA → NADPH + O2 + 2 H+ + strcoa in the cytosol. stearoyl-CoA desaturase (n-C18:0CoA -> n-C18:1CoA), no gene assigned.

Lipid A-core biosynthesis (E. coli K-12)
- 3 H+ + kdo2-lipid a + ADP-L-glycero-D-manno-heptose → ADP + heptosyl-kdo2-lipidA in the cytosol. heptosyltransferase I (LPS core synthesis) (EC 2.4.-.-), no gene assigned.
- ADP-L-glycero-D-manno-heptose + heptosyl-kdo2-lipidA → ADP + heptosyl-heptosyl-kdo2-lipidA in the cytosol. heptosyltransferase II (LPS core synthesis) (EC 2.-.-.-), no gene assigned.

Citric Acid Cycle
- Fumarate + 2-Demethylmenaquinol 8 → Succinate + 2-Demethylmenaquinone 8 in the cytosol. fumarate reductase (EC 1.3.99.1), no gene assigned.

L-proline biosynthesis II (from arginine)
- CO2 + NH3 + Ornithine → H2O + 2 H+ + Citrulline in the cytosol. L-Citrulline N5-carbamoyldihydrolase (EC 3.5.1.20), no gene assigned.

Pentose and glucuronate interconversions
- UTP + Glucose-1-phosphate → PPi + UDP-glucose in the cytosol. UTP:alpha-D-glucose-1-phosphate uridylyltransferase (EC 2.7.7.9), no gene assigned.

Teichoic acid biosynthesis
- Isopentenyldiphosphate + all-trans-Hexaprenyl diphosphate → PPi + H+ + all-trans-Heptaprenyl diphosphate in the cytosol. trans-hexaprenyltranstransferase (EC 2.5.1.-, 2.5.1.30), no gene assigned.

Fatty acid synthesis
- 8 H2O + 16 NADP + 7 CO2 + 7 ACP + Octadecanoyl-ACP → 16 NADPH + 15 H+ + Acetoacetyl-ACP + 7 Malonyl-acyl-carrierprotein- in the cytosol. Fatty acid biosynthesis (n-C18:0), no gene assigned.

Nucleotide Salvage Pathway
- 2 Phosphate + 3 H+ + GMP → 2 H2O + GTP in the cytosol. GTP diphosphohydrolase, no gene assigned.
- PPi + 2 H+ + dTMP → H2O + TTP in the cytosol. Nucleoside triphosphate pyrophosphorylase (dttp) (EC 3.6.1.-), no gene assigned.

Sulfur metabolism
- Sulfate + 3 H+ + 2 Cytochrome c2+ → H2O + Sulfite + 2 Cytochrome c3+ in the cytosol. Sulfite:ferricytochrome-c oxidoreductase (EC 1.8.2.1), no gene assigned.

L-leucine degradation I
- NAD + CoA + 4MOP → NADH + CO2 + Isovaleryl-CoA in the cytosol. 4-methyl-2-oxopentanoate:NAD+ oxidoreductase (CoA-mehtylpropanoylating) (EC 1.2.1.25), no gene assigned.

Cell Envelope Biosynthesis
- ACP + hexadecenoate → H2O + Hexadecenoyl-ACP in the cytosol. fatty-acyl-ACP hydrolase (EC 3.1.2.14), no gene assigned.
- ACP + tetradecenoate → H2O + Tetradecenoyl-ACP in the cytosol. fatty-acyl-ACP hydrolase (EC 3.1.2.14), no gene assigned.

superpathway of (Kdo)2-lipid A biosynthesis
- D-Ribulose5-phosphate → D-Arabinose5-phosphate in the cytosol. D-arabinose-5-phosphate aldose-ketose-isomerase (EC 5.3.1.13), no gene assigned.

Biosynthesis of vancomycin group antibiotics
- CO2 + (S)-4-Hydroxymandelate → O2 + p-hydroxyphenylpyruvate in the cytosol. 4-hydroxyphenylpyruvate:oxygen oxidoreductase (decarboxylating) (EC 1.13.11.46), no gene assigned.

superpathway of phospholipid biosynthesis I (bacteria)
- Glycerol-3-phosphate + strcoa → CoA + 1-octadecanoyl-sn-glycerol 3-phosphate in the cytosol. acyl-CoA:sn-glycerol-3-phosphate 1-O-acyltransferase (EC 2.3.1.15), no gene assigned.

L-isoleucine degradation I
- NAD + CoA + 3MOP → NADH + CO2 + 2-Methylbutyryl-CoA in the cytosol. (S)-3-methyl-2-oxopentanoate:NAD+ 2-oxidoreductase (CoA-methylbutanoylating) (EC 1.2.1.-, 1.2.1.25), no gene assigned.

D-Alanine metabolism
- ATP + 2 D-Alanine → ADP + Phosphate + H+ + Ala-Ala in the cytosol. D-AlanineD-Alanine ligase (ADP-forming) (EC 6.3.2.4), no gene assigned.

L-lysine biosynthesis I
- Pyruvate + L-Aspartate4-semialdehyde → 2 H2O + H+ + Dihydrodipicolinate in the cytosol. L-Aspartate-4-semialdehyde hydro-lyase (adding pyruvate and cyclizing) (EC 4.2.1.52), no gene assigned.

Aminobenzoate degradation
- CO2 + H2O2 + p-Hydroxybenzaldehyde → O2 + H+ + (S)-4-Hydroxymandelate in the cytosol. (S)-2-Hydroxy-2-(4-hydroxyphenyl)acetate:oxygen 1-oxidoreductase (EC 1.1.3.19), no gene assigned.

Valine, leucine, and isoleucine metabolism
- NAD + 2-Isopropylmalate → NADH + CO2 + 4MOP in the cytosol. 3-isopropylmalate dehydrogenase, no gene assigned.